Osmoregulated periplasmic glucan (OPG) biosynthesis in Sphingomonas aurantiaca

Class: Glycan metabolism. Proteins placed by automatic annotation (unreviewed entries).

Other members. Genes: C8J26_1963 (A0A2T5GLP3)
